Cysteine and methionine metabolism - Vibrio mimicus
KEGG pathway vmi00270
Organism: Vibrio mimicus (Prokaryotes > Bacteria > other Gammaproteobacteria > Vibrio)
The steps and any description are KEGG's general ones. This genome's genes are matched to them by orthology.
Class: Metabolism > Amino acid metabolism

[Methionine biosynthesis, aspartate => homoserine => methionine (module M00017, complete in this genome)]
Step 1: L-Aspartate => 4-Phospho-L-aspartate. ATP + L-Aspartate <=> ADP + 4-Phospho-L-aspartate (R00480, EC 2.7.2.4). Catalysed by aspartate kinase: AL543_05840, AL543_11100, AL543_11840; bifunctional aspartokinase / homoserine dehydrogenase 1: AL543_06635; bifunctional aspartokinase / homoserine dehydrogenase 2: metL (AL543_08260).
Step 2: 4-Phospho-L-aspartate => L-Aspartate 4-semialdehyde. L-Aspartate 4-semialdehyde + Orthophosphate + NADP+ <=> 4-Phospho-L-aspartate + NADPH + H+ (R02291, EC 1.2.1.11). Catalysed by aspartate-semialdehyde dehydrogenase: asd (AL543_19460), AL543_19835.
Step 3: L-Aspartate 4-semialdehyde <=> L-Homoserine. L-Homoserine + NAD+ <=> L-Aspartate 4-semialdehyde + NADH + H+ (R01773, EC 1.1.1.3). Catalysed by bifunctional aspartokinase / homoserine dehydrogenase 1: AL543_06635; bifunctional aspartokinase / homoserine dehydrogenase 2: metL. Alternatively: L-Homoserine + NADP+ <=> L-Aspartate 4-semialdehyde + NADPH + H+ (R01775, EC 1.1.1.3). Catalysed by bifunctional aspartokinase / homoserine dehydrogenase 1: AL543_06635; bifunctional aspartokinase / homoserine dehydrogenase 2: metL.
Step 4: L-Homoserine <=> O-Succinyl-L-homoserine. Succinyl-CoA + L-Homoserine <=> CoA + O-Succinyl-L-homoserine (R01777, EC 2.3.1.46). Catalysed by homoserine O-succinyltransferase/O-acetyltransferase: AL543_17315.
Step 5: O-Succinyl-L-homoserine => L-Cystathionine. O-Succinyl-L-homoserine + L-Cysteine <=> L-Cystathionine + Succinate (R03260, EC 2.5.1.48). Catalysed by cystathionine gamma-synthase: metB (AL543_08255).
Step 6: From the product of step 3: L-Homoserine => O-Phospho-L-homoserine. ATP + L-Homoserine <=> ADP + O-Phospho-L-homoserine (R01771, EC 2.7.1.39). Catalysed by homoserine kinase: AL543_06630.
Step 7: O-Phospho-L-homoserine => L-Cystathionine. Reaction R13363. No gene is listed for this step.
Step 8: L-Cystathionine => L-Homocysteine. L-Cystathionine + H2O <=> L-Homocysteine + Ammonia + Pyruvate (R01286, EC 4.4.1.13). Catalysed by cysteine-S-conjugate beta-lyase: AL543_17655.
Step 9: L-Homocysteine => L-Methionine. 5-Methyltetrahydrofolate + L-Homocysteine <=> Tetrahydrofolate + L-Methionine (R00946, EC 2.1.1.13). Catalysed by 5-methyltetrahydrofolate--homocysteine methyltransferase: AL543_11095. Alternatively: 5-Methyltetrahydropteroyltri-L-glutamate + L-Homocysteine <=> Tetrahydropteroyltri-L-glutamate + L-Methionine (R04405, EC 2.1.1.14). Catalysed by 5-methyltetrahydropteroyltriglutamate--homocysteine methyltransferase: AL543_00025, metE (AL543_17825).

[Cysteine biosynthesis, methionine => cysteine (module M00609, partly present)]
Step 1: L-Methionine => S-Adenosyl-L-methionine. Orthophosphate + Diphosphate + S-Adenosyl-L-methionine <=> ATP + L-Methionine + H2O (R00177, EC 2.5.1.6). Catalysed by S-adenosylmethionine synthetase: metK (AL543_11600).
Step 2: S-Adenosyl-L-methionine => S-Adenosyl-L-homocysteine. Reaction R10404. No gene is listed for this step.
Step 3: S-Adenosyl-L-homocysteine => S-Ribosyl-L-homocysteine. S-Adenosyl-L-homocysteine + H2O <=> S-Ribosyl-L-homocysteine + Adenine (R00194, EC 3.2.2.9). Catalysed by adenosylhomocysteine nucleosidase: AL543_06700.
Step 4: S-Ribosyl-L-homocysteine => L-Homocysteine. S-Ribosyl-L-homocysteine <=> (S)-4,5-Dihydroxypentane-2,3-dione + L-Homocysteine (R01291, EC 4.4.1.21). Catalysed by S-ribosylhomocysteine lyase: AL543_11925.
Step 5: L-Homocysteine => L-Cystathionine. Reaction R10305. No gene is listed for this step.
Step 6: L-Cystathionine <=> L-Cysteine. Reaction R01001. No gene is listed for this step.

[Further reactions]
5'-Methylthioadenosine => 5-Methylthio-D-ribose. 5'-Methylthioadenosine + H2O <=> Adenine + 5-Methylthio-D-ribose (R01401, EC 3.2.2.9). Catalysed by adenosylhomocysteine nucleosidase: AL543_06700.
5'-Methylthioadenosine => S-Methyl-5-thio-D-ribose 1-phosphate. 5'-Methylthioadenosine + Orthophosphate <=> Adenine + S-Methyl-5-thio-D-ribose 1-phosphate (R01402, EC 2.4.2.28). Catalysed by purine-nucleoside/S-methyl-5'-thioadenosine phosphorylase / adenosine deaminase: AL543_12670.
4-Methylthio-2-oxobutanoic acid => L-Methionine. 4-Methylthio-2-oxobutanoic acid + L-Glutamate <=> L-Methionine + 2-Oxoglutarate (R07396, EC 2.6.1.57). Catalysed by aromatic-amino-acid transaminase: AL543_15815.
S-Adenosyl-L-methionine => S-Adenosyl-L-homocysteine. S-Adenosyl-L-methionine + DNA cytosine <=> S-Adenosyl-L-homocysteine + 5-Methylcytosine in DNA (R04858, EC 2.1.1.37). Catalysed by DNA (cytosine-5)-methyltransferase 1: AL543_00220.
L-Serine <=> O-Acetyl-L-serine. L-Serine + Acetyl-CoA <=> O-Acetyl-L-serine + CoA (R00586, EC 2.3.1.30). Catalysed by serine O-acetyltransferase: AL543_08095, AL543_13765.
Methanethiol => L-Methionine. O-Acetyl-L-homoserine + Methanethiol <=> L-Methionine + Acetate (R00651, EC 2.5.1.49). Catalysed by O-acetylhomoserine (thiol)-lyase: AL543_00320.
5'-Methylthioadenosine => 5'-S-Methyl-5'-thioinosine. 5'-Methylthioadenosine + H2O <=> 5'-S-Methyl-5'-thioinosine + Ammonia (R09660, EC 3.5.4.31). Catalysed by 5-methylthioadenosine/S-adenosylhomocysteine deaminase: AL543_16305.
S-Inosyl-L-homocysteine => S-Adenosyl-L-homocysteine. S-Adenosyl-L-homocysteine + H2O <=> S-Inosyl-L-homocysteine + Ammonia (R00193, EC 3.5.4.28). Catalysed by 5-methylthioadenosine/S-adenosylhomocysteine deaminase: AL543_16305.
L-Homoserine => O-Acetyl-L-homoserine. Acetyl-CoA + L-Homoserine <=> CoA + O-Acetyl-L-homoserine (R01776, EC 2.3.1.31). Catalysed by homoserine O-succinyltransferase/O-acetyltransferase: AL543_17315.
O-Acetyl-L-homoserine => L-Homocysteine. O-Acetyl-L-homoserine + Hydrogen sulfide <=> L-Homocysteine + Acetate (R01287, EC 2.5.1.49). Catalysed by O-acetylhomoserine (thiol)-lyase: AL543_00320.
O-Acetyl-L-homoserine => L-Homocysteine. O-Acetyl-L-homoserine + Thiosulfate + Thioredoxin + H+ <=> L-Homocysteine + Sulfite + Thioredoxin disulfide + Acetate (R02026). Catalysed by cystathionine gamma-synthase: metB; O-acetylhomoserine (thiol)-lyase: AL543_00320.
O-Acetyl-L-homoserine => L-Cystathionine. O-Acetyl-L-homoserine + L-Cysteine <=> L-Cystathionine + Acetate (R03217, EC 2.5.1.48). Catalysed by cystathionine gamma-synthase: metB.
O-Succinyl-L-homoserine => 2-Oxobutanoate. O-Succinyl-L-homoserine + H2O <=> 2-Oxobutanoate + Succinate + Ammonia (R00999, EC 2.5.1.48). Catalysed by cystathionine gamma-synthase: metB.
2-Oxobutanoate <=> (S)-2-Aminobutanoate. (S)-2-Aminobutanoate + 2-Oxoglutarate <=> 2-Oxobutanoate + L-Glutamate (R10991, EC 2.6.1.42). Catalysed by branched-chain amino acid aminotransferase: AL543_09665.
(S)-2-Aminobutanoate => gamma-L-Glutamyl-L-2-aminobutyrate. ATP + L-Glutamate + (S)-2-Aminobutanoate <=> ADP + Orthophosphate + gamma-L-Glutamyl-L-2-aminobutyrate (R10993, EC 6.3.2.2). Catalysed by glutamate---cysteine ligase: AL543_11920.
O-Succinyl-L-homoserine => L-Homocysteine. O-Succinyl-L-homoserine + Hydrogen sulfide <=> L-Homocysteine + Succinate (R01288, EC 2.5.1.48). Catalysed by cystathionine gamma-synthase: metB.
L-Cysteine <=> Pyruvate. L-Cysteine + H2O <=> Hydrogen sulfide + Pyruvate + Ammonia (R00782, EC 4.4.1.13, 4.4.1.28). Catalysed by cysteine-S-conjugate beta-lyase: AL543_17655; L-cysteine desulfidase: AL543_14425.
3-Sulfino-L-alanine => 3-Sulfinylpyruvate. 3-Sulfino-L-alanine + 2-Oxoglutarate <=> 3-Sulfinylpyruvate + L-Glutamate (R02619, EC 2.6.1.1). Catalysed by aspartate aminotransferase: AL543_04725.
Mercaptopyruvate => Pyruvate. Mercaptopyruvate + Thioredoxin <=> Hydrogen sulfide + Pyruvate + Thioredoxin disulfide (R03105, EC 2.8.1.2). Catalysed by thiosulfate/3-mercaptopyruvate sulfurtransferase: AL543_04035.
L-Cysteine <=> Mercaptopyruvate. L-Cysteine + 2-Oxoglutarate <=> Mercaptopyruvate + Glutamate (R00896, EC 2.6.1.1). Catalysed by aspartate aminotransferase: AL543_04725.
L-Cysteate <=> 3-Sulfopyruvate. L-Cysteate + 2-Oxoglutarate <=> 3-Sulfopyruvate + L-Glutamate (R02433, EC 2.6.1.1). Catalysed by aspartate aminotransferase: AL543_04725.
L-Cysteine <=> D-Cysteine (R00903, EC 5.1.1.10). Catalysed by amino-acid racemase: alr (AL543_15915).
L-Cystine => Thiocysteine. L-Cystine + H2O <=> Pyruvate + Ammonia + Thiocysteine (R02408, EC 4.4.1.13). Catalysed by cysteine-S-conjugate beta-lyase: AL543_17655.
L-Serine => Dehydroalanine. L-Serine <=> Dehydroalanine + H2O (R00590, EC 4.3.1.17). Catalysed by L-serine dehydratase: AL543_03795, AL543_15850.
O-Phospho-L-serine <=> 3-Phosphonooxypyruvate. O-Phospho-L-serine + 2-Oxoglutarate <=> 3-Phosphonooxypyruvate + L-Glutamate (R04173, EC 2.6.1.52). Catalysed by phosphoserine aminotransferase: AL543_15110.
3-Phosphonooxypyruvate <=> 3-Phospho-D-glycerate. 3-Phospho-D-glycerate + NAD+ <=> 3-Phosphonooxypyruvate + NADH + H+ (R01513, EC 1.1.1.95). Catalysed by D-3-phosphoglycerate dehydrogenase / 2-oxoglutarate reductase: AL543_03980, AL543_07220.
O-Acetyl-L-serine => S-Sulfo-L-cysteine. O-Acetyl-L-serine + Thiosulfate <=> S-Sulfo-L-cysteine + Acetate (R03132, EC 2.5.1.144). Catalysed by S-sulfo-L-cysteine synthase (O-acetyl-L-serine-dependent): AL543_11795.
L-Methionine S-oxide => L-Methionine. L-Methionine + Thioredoxin disulfide + H2O <=> L-Methionine S-oxide + Thioredoxin (R02025, EC 1.8.4.14). Catalysed by L-methionine (R)-S-oxide reductase: AL543_16765.
(2R)-3-Sulfolactate <=> 3-Sulfopyruvate. (2R)-3-Sulfolactate + NAD+ <=> 3-Sulfopyruvate + NADH + H+ (R07136, EC 1.1.1.37). Catalysed by malate dehydrogenase: AL543_11355.

[Other genes on the map]
cysK (AL543_13975): cysteine synthase

[Modules complete in this genome]
Cysteine biosynthesis, serine => cysteine (M00021)
Methionine biosynthesis, aspartate => homoserine => methionine (M00017)
